Photosynthesis > photophosphorylation > photosystem II > LHC-II complex > component LHCb6
Citrus clementina, MapMan bin assignment (PLAZA 5.0)

Identifier: 1.1.1.1.4
Parent bin: Photosynthesis > photophosphorylation > photosystem II > LHC-II complex

Genes assigned to this bin (1):
- LOC18035158 (chlorophyll a-b binding protein CP24 10A, chloroplastic)
